RNA biosynthesis > RNA polymerase II-dependent transcription > transcription co-activation > TAF module shared with SAGA/TFIId complexes > component TAF9
Tripterygium wilfordii, MapMan bin assignment (PLAZA 5.0)

Identifier: 15.3.4.1.3
Parent bin: RNA biosynthesis > RNA polymerase II-dependent transcription > transcription co-activation > TAF module shared with SAGA/TFIId complexes

Genes assigned to this bin (2):
- TWI31G0208
- TWI75G1350
